A KEGG organism pathway
Organism: Candidatus Nitrosacidococcus tergens (Prokaryotes > Bacteria > other Gammaproteobacteria > Nitrosacidococcus)
Derived from the reference map by orthology, which does not show that the pathway is active here.
Only part of this genome's gene assignments is listed here.

[Reaction sequence 1 (genes listed for only part of it)]
Step 1: D-Glucose 1-phosphate => ADP-glucose. ATP + D-Glucose 1-phosphate <=> Diphosphate + ADP-glucose (R00948, EC 2.7.7.27). Catalysed by glucose-1-phosphate adenylyltransferase: glgC (NSCAC_1118).
Step 2: ADP-glucose => Amylose. ADP-glucose + Amylose <=> ADP + Amylose (R02421, EC 2.4.1.21). Catalysed by starch synthase: glgA (NSCAC_1316).
Step 3: Amylose => Starch. Reaction R02110.
Step 4: Starch => Maltodextrin. Reaction R11261.
Step 5: Maltodextrin <=> 1-alpha-D-[(1->4)-alpha-D-Glucosyl](n-1)-alpha-D-glucopyranoside. Reaction R01824.
Step 6: 1-alpha-D-[(1->4)-alpha-D-Glucosyl](n-1)-alpha-D-glucopyranoside => alpha,alpha-Trehalose. 1-alpha-D-[(1->4)-alpha-D-Glucosyl](n-1)-alpha-D-glucopyranoside + H2O <=> alpha,alpha-Trehalose + Maltodextrin (R11256, EC 3.2.1.141). Catalysed by maltooligosyltrehalose trehalohydrolase: treZ (NSCAC_0930).

[Further reactions]
D-Glucose 1-phosphate => UDP-glucose. UTP + D-Glucose 1-phosphate <=> Diphosphate + UDP-glucose (R00289, EC 2.7.7.9). Catalysed by UTP--glucose-1-phosphate uridylyltransferase: galU (NSCAC_0386).
Starch => D-Glucose 1-phosphate. Starch + Orthophosphate <=> Amylose + D-Glucose 1-phosphate (R02111, EC 2.4.1.1). Catalysed by 4-alpha-glucanotransferase: malQ (NSCAC_1117).
D-Glucose 1-phosphate <=> D-Glucose 6-phosphate (R08639, EC 5.4.2.2). Catalysed by phosphoglucomutase: pgm (NSCAC_1039); phosphomannomutase / phosphoglucomutase: algC (NSCAC_1698).
D-Glucose => D-Glucose 6-phosphate. ATP + D-Glucose <=> ADP + D-Glucose 6-phosphate (R00299, EC 2.7.1.2). Catalysed by glucokinase: glk (NSCAC_0941).
D-Glucose 6-phosphate <=> D-Fructose 6-phosphate (R00771, EC 5.3.1.9). Catalysed by glucose-6-phosphate isomerase: pgi (NSCAC_1119).
Maltose => D-Glucose + Amylose. Amylose + n D-Glucose <=> n Maltose (R05196, EC 2.4.1.25). Catalysed by 4-alpha-glucanotransferase: malQ.
D-Fructose => D-Fructose 6-phosphate. ATP + D-Fructose <=> ADP + D-Fructose 6-phosphate (R00760, EC 2.7.1.4). Catalysed by fructokinase: mak (NSCAC_0194).

The pathway described above: Starch and sucrose metabolism - Candidatus Nitrosacidococcus tergens
KEGG pathway ntg00500
Class: Metabolism > Carbohydrate metabolism
